Protein lipoylation via endogenous pathway in Roseivivax sediminis

Class: Protein modification. Proteins placed by automatic annotation (unreviewed entries).

Sub-pathway: protein N(6)-(lipoyl)lysine from octanoyl-[acyl-carrier-protein]
Step 1 of 2: lipoyl(octanoyl) transferase (EC 2.3.1.181). Genes: lipB (SAMN04515678_107140, A0A1I1YTC0)
  octanoyl-[ACP] + L-lysyl-[protein] = N(6)-octanoyl-L-lysyl-[protein] + holo-[ACP] + H(+) [RHEA:17665]
Step 2 of 2: lipoyl synthase (EC 2.8.1.8). Genes: lipA (SAMN04515678_11564, A0A1I2D4D6)
  [[Fe-S] cluster scaffold protein carrying a second [4Fe-4S](2+) cluster] + N(6)-octanoyl-L-lysyl-[protein] + 2 oxidized [2Fe-2S]-[ferredoxin] + 2 S-adenosyl-L-methionine + 4 H(+) = [[Fe-S] cluster scaffold protein] + N(6)-[(R)-dihydrolipoyl]-L-lysyl-[protein] + 4 Fe(3+) + 2 hydrogen sulfide + 2 5'-deoxyadenosine + 2 L-methionine + 2 reduced [2Fe-2S]-[ferredoxin] [RHEA:16585]
